L-histidine degradation into L-glutamate in Maricaulis salignorans

Class: Amino-acid degradation. Proteins placed by automatic annotation (unreviewed entries).

Sub-pathway: N-formimidoyl-L-glutamate from L-histidine
Step 1 of 3: histidine ammonia-lyase (EC 4.3.1.3). Genes: hutH (SAMN04488568_1225, A0A1G9W2Z0)
  L-histidine = trans-urocanate + NH4(+) [RHEA:21232]
Step 2 of 3: urocanate hydratase (EC 4.2.1.49). Genes: hutU (SAMN04488568_1223, A0A1G9W1I3)
  4-imidazolone-5-propanoate = trans-urocanate + H2O [RHEA:13101]
Step 3 of 3: imidazolonepropionase (EC 3.5.2.7). Genes: hutI (SAMN04488568_1226, A0A1G9W1P9)
  4-imidazolone-5-propanoate + H2O = N-formimidoyl-L-glutamate [RHEA:23660]
